External stimuli response > temperature > cold response > ICE-CBF cold acclimation transcriptional cascade > transcription factor (ICE1/2)
Brassica rapa, MapMan bin assignment (PLAZA 5.0)

Identifier: 26.4.3.4.1
Parent bin: External stimuli response > temperature > cold response > ICE-CBF cold acclimation transcriptional cascade

Genes assigned to this bin (4):
BraA06t24076Z, BraA08t35180Z, BraA02t08480Z, BraA06t27097Z
